3-phosphoinositide degradation in Chlorella ohadii
Subsystem of Chlorella Ohadii GEM (fayazsoleymani/c_ohadii_GEM), a genome-scale metabolic model of Chlorella ohadii. It holds 3 reactions and 3 genes.

- CPD-1108 + H2O -> L-1-phosphatidyl-inositols + phosphate in the endoplasmicReticulum. phosphatidylinositol 4-phosphate 4-phosphatase, encoded by KAI7846301.1.
- 131-oxo-magnesium-protoporphyrin IX 13-monomethyl ester + oxygen + NADPH -> 2 H2O + NADP+ + 3,8-divinyl protochlorophyllide a in the thylakoidPlastid. 131-oxo-magnesium-protoporphyrin IX 13-monomethyl ester dehydrogenase;131-oxo-magnesium-protoporphyrin IX 13-monomethyl ester,NADPH:oxygen oxidoreductase (hydroxylating), encoded by KAI7840821.1.
- (3S)-2,3-epoxy-2,3-dihydrosqualene -> cucurbitadienol in the endoplasmicReticulum. cucurbitadienol synthase (EC 5.4.99.33), encoded by KAI7837939.1.

Genes: KAI7846301.1, KAI7840821.1, KAI7837939.1